AGORA2 Prevotella dentasini JCM 15908: genome-scale metabolic model of Prevotella dentasini JCM 15908 (version 2.01)
AGORA2 reconstructs the metabolism of human-associated microbes: drafts from KBase/ModelSEED refined with the DEMETER pipeline (Heinken et al. 2023, PMID 36658342).

The model has 805 reactions, 834 metabolites and 308 genes. Metabolites by compartment: cytoplasm 692, extracellular 71, periplasm 71.
Reactions are grouped by the subsystem they have in other AGORA2 strains.

Subsystems (reactions, genes):
- Transport, periplasmatic: 143, 0
- Fatty acid synthesis: 103, 7
- Glycerophospholipid metabolism: 84, 9
- Exchange/demand reaction: 78, 85
- Nucleotide interconversion: 39, 20
- Lipopolysaccharide biosynthesis: 31, 7
- Cell wall biosynthesis: 25, 10
- Folate metabolism: 21, 13
- Peptide metabolism: 18, 3
- Glycolysis/gluconeogenesis: 17, 11
- Citric acid cycle: 16, 9
- NAD metabolism: 13, 9
- Vitamin B2 metabolism: 11, 9
- Glycine, serine, alanine, and threonine metabolism: 11, 14
- Pyrimidine synthesis: 11, 14
- Pyrimidine catabolism: 9, 6
- Vitamin B6 metabolism: 9, 7
- Purine catabolism: 8, 6
- CoA synthesis: 8, 4
- Pentose phosphate pathway: 8, 6
- Aminosugar metabolism: 7, 5
- Thiamine metabolism: 7, 8
- Purine synthesis: 7, 6
- Phenylalanine metabolism: 7, 6
- Terpenoid backbone biosynthesis: 7, 7
- Valine, leucine, and isoleucine metabolism: 7, 2
- Starch and sucrose metabolism: 6, 2
- Fructose and mannose metabolism: 6, 7
- Vitamin B12 metabolism: 5, 0
- Pyruvate metabolism: 5, 5
- Respiration: 5, 0
- Ubiquinone and other terpenoid-quinone biosynthesis: 5, 4
- Methionine and cysteine metabolism: 5, 5
- Alanine and aspartate metabolism: 4, 2
- Arginine and proline metabolism: 4, 3
- Cholesterol metabolism: 4, 3
- Galactose metabolism: 4, 2
- Glutamate metabolism: 4, 4
- Reactions with no subsystem: 4, 0
- Propanoate metabolism: 3, 4
- Fatty acid oxidation: 3, 1
- Glutathione metabolism: 3, 4
- Tryptophan metabolism: 3, 2
- Butanoate metabolism: 2, 2
- Nucleotide sugar metabolism: 2, 0
- Histidine metabolism: 2, 2
- Tyrosine metabolism: 2, 1
- Sulfur metabolism: 2, 2
- Oxidative phosphorylation: 2, 0
- Plant polysaccharide degradation: 2, 0
- Aminobenzoate degradation: 1, 1
- Biotin metabolism: 1, 1
- Beta-alanine metabolism: 1, 1
- Benzoate degradation: 1, 1
- Urea cycle: 1, 0
- Tetrahydrobiopterin metabolism: 1, 1
- Squalene and cholesterol synthesis: 1, 0
- Lysine metabolism: 1, 0
- Unassigned: 1, 1
- Glyoxylate and dicarboxylate metabolism: 1, 3
- ROS detoxification: 1, 2
- Others: 1, 1
- Transport: 1, 0